Organism: Canis lupus familiaris

Receptors in cell-cell communication lists:
1. IL21R: listed by ConnectomeDB2025; inferred from the human pair; PMID 11418623
2. IL2RG (Cytokine receptor common subunit gamma): listed by ConnectomeDB2025; inferred from the human pair; PMID 11418623

Ligand: IL21
Protein name: Interleukin-21